Metabolic network bigg_iPC815 of Yersinia pestis: one group of reactions.

- Nitrite Reductase (NADH) (NTRIR2x): nitrite + 3 NADH + 5 H(+) => 3 NAD(+) + NH4(+) + 2 H2O [cytoplasm]. Genes: YPO0160 and YPO0161
- GMP reductase (GMPR): GMP + NADPH + 2 H(+) => IMP + NADP(+) + NH4(+) [cytoplasm]. Genes: YPO3428

Group: Oxidoreductases: acting on other nitrogenous compounds as donors (EC 1.7)
